# CELSR2
Organism: Macaca mulatta

Ligands in cell-cell communication lists:
CELSR2: listed by ConnectomeDB2025; inferred from the human pair; PMID 17618280